RPS6KB1: predicted functional interactions
Reactome functional interaction network. Organism: Homo sapiens.

RPS6KB1 has a predicted functional interaction (classifier score) with AKT2 (0.98), AKT3 (0.94), APP (0.89), CHEK1 (0.90), ELAVL1 (0.91), MAPK8 (0.95), MDM2 (0.92), PAK1 (0.89), PRKCZ (0.88), PTEN (0.89), RPS6KA1 (0.89), RPS6KA2 (0.92), RPS6KA3 (0.88), RPS6KA4 (0.90), RPS6KA5 (0.88), RPS6KB2 (0.92), STK11 (0.89), TBK1 (0.92).